Organism: Arabidopsis thaliana

Ligands in cell-cell communication lists:
AT2G39040: listed by PlantPhoneDB; from STRING

Receptor: MUB2
Protein name: Membrane-anchored ubiquitin-fold protein 2